Organism: Daucus carota
Source: MapMan bin assignment (PLAZA 5.0)

Genes assigned to this bin (101):
DCAR_000679, DCAR_001021, DCAR_001336, DCAR_001514, DCAR_001888, DCAR_001889, DCAR_002154, DCAR_002405, DCAR_002406, DCAR_002408, DCAR_002409, DCAR_002410, DCAR_002411, DCAR_002612, DCAR_003253, DCAR_003322, DCAR_003423, DCAR_003560, DCAR_003561, DCAR_004232, DCAR_004394, DCAR_004555, DCAR_004557, DCAR_004558, DCAR_005394,
DCAR_005500, DCAR_005849, DCAR_006589, DCAR_006638, DCAR_006639, DCAR_006788, DCAR_006977, DCAR_007230, DCAR_008170, DCAR_008199, DCAR_008447, DCAR_009604, DCAR_009608, DCAR_010135, DCAR_010842, DCAR_011240, DCAR_011347, DCAR_011544, DCAR_011718, DCAR_012108, DCAR_012467, DCAR_012468, DCAR_012469, DCAR_013067, DCAR_013175,
DCAR_013323, DCAR_013434, DCAR_014160, DCAR_014248, DCAR_014382, DCAR_016212, DCAR_016435, DCAR_016439, DCAR_016440, DCAR_016854, DCAR_017417, DCAR_017647, DCAR_018753, DCAR_019268, DCAR_019689, DCAR_019695, DCAR_019696, DCAR_021361, DCAR_021362, DCAR_021472, DCAR_021777, DCAR_021956, DCAR_022337, DCAR_022891, DCAR_023047,
DCAR_023197, DCAR_023256, DCAR_023257, DCAR_023258, DCAR_023677, DCAR_024058, DCAR_024586, DCAR_024587, DCAR_024588, DCAR_024589, DCAR_024590, DCAR_024591, DCAR_025539, DCAR_025770, DCAR_026714, DCAR_027160, DCAR_027161, DCAR_027163, DCAR_027779, DCAR_028227, DCAR_029430, DCAR_029999, DCAR_030959, DCAR_030960, DCAR_031640,
DCAR_031837

MapMan bin: Protein homeostasis > proteolysis > aspartic-type peptidase activities > A1-class protease (Pepsin)
Identifier: 19.4.3.1
Parent bin: Protein homeostasis > proteolysis > aspartic-type peptidase activities
